Organism: Novosphingobium sediminicola. Proteins placed by automatic annotation (unreviewed entries).

Sub-pathway: sirohydrochlorin from precorrin-2
Step 1 of 1: precorrin-2 dehydrogenase (EC 1.3.1.76). Genes: GGR38_002981 (A0A7W6CGC5)
  precorrin-2 + NAD(+) = sirohydrochlorin + NADH + 2 H(+) [RHEA:15613]

Not placed at a step:
Other members. Genes: GGR38_001988 (A0A7W6CI22), GGR38_004638 (A0A7W6CN36)

Pathway: siroheme biosynthesis (porphyrin-containing compound metabolism) in Novosphingobium sediminicola.
